A KEGG organism pathway
Organism: Nomascus leucogenys (northern white-cheeked gibbon) (Eukaryotes > Animals > Mammals > Primates)
Projected from a reference pathway through KEGG orthologs, so not all of it need apply to this organism.

Reactions:
* UDP-alpha-D-galactose + Procollagen 5-hydroxy-L-lysine <=> UDP + 5-(D-Galactosyloxy)-L-lysine-procollagen (R03380, EC 2.4.1.50). Catalysed by collagen beta-1,O-galactosyltransferase: COLGALT2 (100583272), COLGALT1 (100595902); lysyl hydroxylase/galactosyltransferase/glucosyltransferase: PLOD3 (100597272).
* UDP-glucose + 5-(D-Galactosyloxy)-L-lysine-procollagen <=> UDP + 1,2-D-Glucosyl-5-D-(galactosyloxy)-L-lysine-procollagen (R04491, EC 2.4.1.66). Catalysed by lysyl hydroxylase/galactosyltransferase/glucosyltransferase: PLOD3.
* UDP-N-acetyl-D-galactosamine + [Protein]-L-serine <=> UDP + Tn antigen (R05907, EC 2.4.1.41). Catalysed by polypeptide N-acetylgalactosaminyltransferase: GALNT6 (100581733), GALNT3 (100581929), GALNT17 (100582437), GALNT10 (100583336), GALNT15 (100584160), GALNT9 (100584983), GALNTL6 (100586559), GALNT2 (100588150), GALNT7 (100589329), GALNT5 (100591533), GALNT12 (100592289), GALNT18 (100594404), GALNT14 (100595818), GALNTL5 (100599949), GALNT13 (100600095), GALNT16 (100600256), GALNT11 (100600504), GALNT1 (100605635), GALNT8 (105738857), 115836919.
* UDP-D-galactose + Tn antigen <=> UDP + Thomsen-Friedenreich antigen (R05908, EC 2.4.1.122). Catalysed by glycoprotein-N-acetylgalactosamine 3-beta-galactosyltransferase: C1GALT1 (100583301); C1GALT1-specific chaperone 1: C1GALT1C1 (100594094), C1GALT1C1L (100600573).
* Dolichyl phosphate D-mannose + [Protein]-L-serine <=> Dolichyl phosphate + G13027 (R07620, EC 2.4.1.109). Catalysed by dolichyl-phosphate-mannose-protein mannosyltransferase: POMT1 (100583229), POMT2 (100597409).
* UDP-D-xylose + G13051 <=> UDP + G03532 (R09290, EC 2.4.2.42). Catalysed by UDP-D-xylose:beta-D-glucoside alpha-1,3-D-xylosyltransferase: GXYLT1 (100597787), GXYLT2 (100607817).
* GDP-L-fucose + [Protein]-L-serine <=> GDP + G13052 (R09295, EC 2.4.1.221). Catalysed by peptide-O-fucosyltransferase: POFUT1 (100589538), POFUT2 (100590705).
* UDP-N-acetyl-D-glucosamine + G13052 <=> UDP + G13053 (R09296, EC 2.4.1.222). Catalysed by fringe: LFNG (100590152), MFNG (100599575), RFNG (100603704).
* CMP-N-acetylneuraminate + G13054 <=> CMP + G05914 (R09297, EC 2.4.3.6). Catalysed by N-acetyllactosaminide alpha-2,3-sialyltransferase (sialyltransferase 6): ST3GAL3 (100596717).
* CMP-N-acetylneuraminate + G13054 <=> CMP + G10982 (R09298, EC 2.4.3.1). Catalysed by beta-galactoside alpha-2,6-sialyltransferase (sialyltransferase 1): ST6GAL1 (100599869); beta-galactoside alpha-2,6-sialyltransferase (sialyltransferase 2): ST6GAL2 (100580010).
* UDP-D-galactose + G13053 <=> UDP + G13054 (R09299, EC 2.4.1.-). Catalysed by beta-1,4-galactosyltransferase 1: B4GALT1 (100597531); beta-1,4-galactosyltransferase 2: B4GALT2 (100598306); beta-1,4-galactosyltransferase 3: B4GALT3 (100600657).
* UDP-N-acetyl-D-glucosamine + [Protein]-L-serine <=> UDP + G12573 (R09304, EC 2.4.1.255). Catalysed by protein O-GlcNAc transferase: OGT (100591966); EGF domain-specific O-GlcNAc transferase: EOGT (100597324).
* UDP-D-glucose + [Protein]-L-serine <=> UDP + G13051 (R09315, EC 2.4.1.376). Catalysed by EGF-domain serine glucosyl/xylosyltransferase: POGLUT1 (100601138).
* UDP-D-glucose + G13052 <=> UDP + G10981 (R09316, EC 2.4.1.-). Catalysed by UDP-glucose:O-linked fucose beta-1,3-glucosyltransferase: B3GLCT (100600283).
* UDP-D-xylose + G03532 <=> UDP + G10913 (R12637, EC 2.4.2.62). Catalysed by xylosyl alpha-1,3-xylosyltransferase: XXYLT1 (100579225).

Other genes on the map:
* POFUT3 (100590198): alpha-(1,3)-fucosyltransferase 10 isoform X1 [K09669; EC 2.4.1.221]
* POFUT4 (100579737): peptide-O-fucosyltransferase [K11257; EC 2.4.1.221]

The pathway described above: Other types of O-glycan biosynthesis - Nomascus leucogenys (northern white-cheeked gibbon)
KEGG pathway nle00514
Class: Metabolism > Glycan biosynthesis and metabolism

O-linked glycosylation is the attachment of monosaccharides to the hydroxyl groups of amino acids, mostly serine and threonine, and is found in eukaryotes, archaea and bacteria. O-glycans exhibit diverse types of modifications where the innermost monosaccharide is N-acetylgalactosamine (map00512), mannose in mammals (map00515), and others (this map) including N-acetylglucosamine, fucose, glucose, galactose, mannose in yeast and arabinose in plants.
